Target: Snap29
Organism: Rattus norvegicus (translated from human by orthology)
Identifier: F7FPA1

Regulation collected from pathway and interaction resources:
Nek3 activates Snap29 [PhosphoSite, SIGNOR; PMID 29454964]
Signalling regulators without a cited paper, each acts on Snap29: Igf1r [PhosphoPoint]
A0A0G2JSI8 regulates transcription of Snap29 [HTRIdb; PMID 20610535]
Binding partners, no direction known: A0A8I6A8L2 [HINT, HPRD, IntAct, SPIKE; PMID 33961781, 16189514, 17145710]; A0A8I6AQV6 [HINT, IntAct; PMID 33961781, 25416956]; Atf4 [HINT, Lit-BM-17; PMID 26359495, 21988832]; Cd7 [HINT, HPRD; PMID 11423532, 9852078]; Cog6 [HINT, HuRI, IntAct; PMID 33961781, 32296183]; Ehd1 [HINT, HPRD, HuRI, IntAct, Lit-BM-17; PMID 11423532, 15371016, 33961781, 32296183]; Nsf [SPIKE; PMID 20562859]; Rassf7 [HINT, IntAct, Lit-BM-17; PMID 24366813, 33961781, 21988832, 26186194]; Snap29 [HINT, HPRD; PMID 11423532, 25686604, 32817423]; Stx12 [HINT, HPRD, IntAct, Lit-BM-17; PMID 26359495, 33961781, 35271311, 9852078, 25416956, 26186194]; Stx16 [HINT, HuRI; PMID 33961781]; Stx17 [HINT, HPRD, IntAct, KEGG; PMID 23217709, 25419848, 25686604, 32817423, 33422265, 33961781, 9852078]; Stx1a [HINT, HPRD, Lit-BM-17; PMID 11707603, 26359495, 9852078, 24722188]; Stx6 [HINT, HPRD, IntAct; PMID 25419848, 33422265, 33961781, 11423532, 9880331]; Stx7 [HINT, HPRD, KEGG; PMID 33961781, 35271311, 9852078, 11423532]; Traf3 [HINT, HuRI, InnateDB, IntAct; PMID 33961781, 22792062, 32296183]; Vamp3 [HINT, HuRI, IntAct; PMID 33961781, 35271311, 32296183]; Vamp5 [HINT, HuRI, IntAct; PMID 30833792, 33961781, 25416956, 32296183]; Vamp7 [HINT, HPRD, Lit-BM-17; PMID 12853575, 33961781, 26186194]; Vamp8 [HINT, IntAct, KEGG; PMID 23217709, 25419848, 25686604, 32817423, 33947832, 33961781, 35271311]